RNA Polymerase I Transcription Initiation

Organism: Dictyostelium discoideum
Source: Reactome R-DDI-73762; GO: transcription initiation at RNA polymerase I promoter (GO:0006361)

Inferred computationally, by protein orthology, from the curated human pathway; names of forms and residue numbers follow that pathway's proteins.

Part of: RNA Polymerase I Promoter Clearance

Steps:

Step 1: Binding of RRN3 to RNA Polymerase I
Equation: RRN3 (DDB_G0289587) + RNA Polymerase I Holoenzyme -> Active RNA Polymerase I
Location: nucleoplasm
Where:
  RNA Polymerase I Holoenzyme = complex of POLR2K, rpa43, POLR2H, rpa12, Ghost homologue of POLR1D, POLR2F, POLR1C, POLR1B, POLR1A, Ghost homologue of CD3EAP, POLR2L, POLR1E, POLR2E
  Active RNA Polymerase I = complex of RRN3 (DDB_G0289587), RNA Polymerase I Holoenzyme
References, PMID: 27418187, 27418309

Participating genes (12): DDB_G0289587, polr1a, polr1b, polr1c, polr1e, polr2e, polr2f, polr2h, polr2k, polr2l, rpa12, rpa43